MapMan bin: Cell wall organisation > sporopollenin > biosynthesis > transcriptional regulator (MS1)
Species: Eragrostis curvula
Database: MapMan bin assignment (PLAZA 5.0)
Identifier: 21.8.1.1
Parent bin: Cell wall organisation > sporopollenin > biosynthesis

Genes assigned to this bin (1):
- EJB05_43256
